Fatty Acid Metabolism in Oceanospirillum multiglobuliferum ATCC 33336
Subsystem of EMBL GEMs Oceanospirillum multiglobuliferum ATCC 33336, a genome-scale metabolic model of Oceanospirillum multiglobuliferum ATCC 33336. It holds 3 reactions.
The model file names no subsystems; reactions are grouped by the subsystem or pathway that their identifiers have in BiGG, VMH, KEGG or MetaCyc, so a group may be only a fragment of its pathway.

1. Fatty acid oxidation (octadecanoate) (FAO3)
   ATP + 9 CoA + 8 FAD + 8 H2O + 8 NAD+ + Octadecanoate (n-C18:0) -> 9 Acetyl-CoA + AMP + 8 FADH2 + 8 H+ + 8 NADH + Diphosphate  (cytosol)

2. Fatty acid synthase  n C140 (FAS140), EC 2.3.1.85
   Dodecanoate (n-C12:0) + 3 H+ + Malonyl-CoA + 2 NADPH -> CO2 + CoA + H2O + 2 NADP+ + Tetradecanoate (n-C14:0)  (cytosol)

3. PLCD
   H2O + Phosphatidyl 1D myo inositol -> 1,2-Diacyl-sn-glycerol (dihexadecanoyl, n-C16:0) + H+ + 1D-myo-Inositol 1-phosphate  (cytosol)